# Chromatin organisation > histone chaperone activities

Organism: Zea mays
Source: MapMan bin assignment (PLAZA 5.0)

Chromatin organisation > histone chaperone activities > CAF1 histone chaperone complex (16):
- LOC100101530 (chromatin assembly factor 1 subunit FSM)
- LOC100194325 (chromatin assembly factor 1 subunit B)
- LOC103628047 (histone-binding protein MSI1 homolog)
- LOC103632188 (chromatin assembly factor 1 subunit FSM)
- LOC103643702 (histone-binding protein MSI1 homolog)
- LOC103650893 (chromatin assembly factor 1 subunit FSM)
- LOC541934 (nucleosome/chromatin assembly factor C)
- LOC542084 (nucleosome/chromatin assembly factor 104)
- LOC542087 (nucleosome/chromatin assembly factor group C)
- LOC542545 (MSI type nucleosome/chromatin assembly factor C)
- Zm00001eb156490
- Zm00001eb204580
- Zm00001eb310680
- Zm00001eb367440
- Zm00001eb381860
- Zm00001eb439630

Chromatin organisation > histone chaperone activities > FACT histone chaperone complex (3):
LOC542007, LOC542546, LOC103630072

Chromatin organisation > histone chaperone activities > HIRA histone chaperone complex (4):
- LOC100384176 (homolog of histone chaperone HIRA)
- LOC103650918 (ubinuclein-1)
- LOC103649649 (protein HIRA-like)
- Zm00001eb053310

Chromatin organisation > histone chaperone activities > histone chaperone (ASF1) (2):
LOC100283736, LOC103635303

Chromatin organisation > histone chaperone activities > histone chaperone (NASP) (8):
LOC101027138, LOC103631912, LOC103653429, LOC109944820, Zm00001eb182160, Zm00001eb250440, Zm00001eb306620, Zm00001eb343330

Chromatin organisation > histone chaperone activities > histone chaperone (NAP) (4):
LOC100279994, LOC100501318, LOC542113, LOC542588

Chromatin organisation > histone chaperone activities > histone chaperone (NRP) (2):
- LOC541933 (NAP1-related protein 2)
- LOC542654 (nucleosome/chromatin assembly factor A104)

Identifier: 12.2
Parent bin: Chromatin organisation
Child terms with annotated genes: Chromatin organisation > histone chaperone activities > CAF1 histone chaperone complex (16); Chromatin organisation > histone chaperone activities > FACT histone chaperone complex (3); Chromatin organisation > histone chaperone activities > HIRA histone chaperone complex (4); Chromatin organisation > histone chaperone activities > histone chaperone (ASF1) (2); Chromatin organisation > histone chaperone activities > histone chaperone (NASP) (8); Chromatin organisation > histone chaperone activities > histone chaperone (NAP) (4); Chromatin organisation > histone chaperone activities > histone chaperone (NRP) (2)
